One subsystem of Path2Models BMID000000141766, a genome-scale metabolic model of Thermoanaerobacter brockii subsp. finnii (strain ATCC 43586 / DSM 3389 / AKO-1): 3 reactions and 3 genes.
The model assigns no subsystems; reactions are grouped by the KEGG pathway of their KEGG reaction, so a group may be only a fragment of its pathway. Arrows are two-way because the pipeline did not curate directions.

1. S-adenosylmethioninamine:spermidine 3-aminopropyltransferase, EC 2.5.1.16, 2.5.1.22
   H(+) + 5'-S-methyl-5'-thioadenosine + spermine(4+) <=> spermidine(3+) + S-adenosylmethioninaminium  (intracellular)
   Genes: Thebr_1171
   KEGG R02869

2. (R)-Pantoate:beta-alanine ligase (AMP-forming), EC 6.3.2.1
   H(+) + diphosphate(3-) + AMP + (R)-pantothenate <=> beta-alanine zwitterion + ATP + (R)-pantoate  (intracellular)
   Genes: Thebr_1856
   KEGG R02473

3. L-aspartate 1-carboxy-lyase (beta-alanine-forming), EC 4.1.1.11, 4.1.1.15
   H(+) + L-aspartate(1-) <=> CO(2) + beta-alanine zwitterion  (intracellular)
   Genes: Thebr_1857
   KEGG R00489

Subsystem: beta-Alanine metabolism